Organism: Gossypium aridum. Proteins placed by automatic annotation (unreviewed entries).

Sub-pathway: L-valine from pyruvate
Step 1 of 4: acetolactate synthase (EC 2.2.1.6). Genes: Goari_020723 (A0A7J8YTD6)
  2 pyruvate + H(+) = (2S)-2-acetolactate + CO2 [RHEA:25249]
Step 2 of 4: ketol-acid reductoisomerase (NADP(+)) (EC 1.1.1.86); ketol-acid reductoisomerase [NAD(P)(+)] (EC 1.1.1.383). Genes: Goari_004797 (A0A7J8Y4K1)
  (2R)-2,3-dihydroxy-3-methylbutanoate + NADP(+) = (2S)-2-acetolactate + NADPH + H(+) [RHEA:22068]
  (2R,3R)-2,3-dihydroxy-3-methylpentanoate + NADP(+) = (S)-2-ethyl-2-hydroxy-3-oxobutanoate + NADPH + H(+) [RHEA:13493]

Not placed at a step:
Other members. Genes: Goari_015827 (A0A7J8WGQ5), Goari_023088 (A0A7J8X1X5), Goari_000242 (A0A7J8YHM9), Goari_005497 (A0A7J8YRV1)

Pathway: L-valine biosynthesis (amino-acid biosynthesis) in Gossypium aridum.
